Carnitine biosynthesis in Pseudomonas guineae

Class: Amine and polyamine biosynthesis. Proteins placed by automatic annotation (unreviewed entries).

Other members. Genes: SAMN05216206_3427 (A0A1I3NBJ9)
